# Protein modification > phosphorylation > TKL protein kinase superfamily > receptor-like protein kinase (RLCK-Os)

Organism: Lotus japonicus
Source: MapMan bin assignment (MapMan store resource 543)

Genes assigned to this bin (4):
lotjagi4g1v0302600, lotjagi6g1v0241000, lotjagi6g1v0241100, lotjagi6g1v0241200

Identifier: 18.4.1.45
Parent bin: Protein modification > phosphorylation > TKL protein kinase superfamily
